Organism: Cenchrus purpureus
Source: MapMan bin assignment (PLAZA 5.0)

Genes assigned to this bin (12):
GWHGAORA027086, GWHGAORA030984, GWHGAORA045416, GWHGAORA041101, GWHGAORA035066, GWHGAORA041105, GWHGAORA046396, GWHGAORA033860, GWHGAORA039679, GWHGAORA014287, GWHGAORA014211, GWHGAORA033831

MapMan bin: Phytohormone action > signalling peptides > NCRP (non-cysteine-rich-peptide) category > DVL/ROT-peptide activity > DVL/RTFL-precursor polypeptide
Identifier: 11.10.1.6.1
Parent bin: Phytohormone action > signalling peptides > NCRP (non-cysteine-rich-peptide) category > DVL/ROT-peptide activity
